# RNA biosynthesis > organelle machinery > RNA polymerase activities > plastid-encoded RNA polymerase (PEP) complex > essential co-factor components > component PAP9/FSD2

Organism: Daucus carota
Source: MapMan bin assignment (PLAZA 5.0)

Genes assigned to this bin (1):
- DCAR_018066

Identifier: 15.6.1.2.2.9
Parent bin: RNA biosynthesis > organelle machinery > RNA polymerase activities > plastid-encoded RNA polymerase (PEP) complex > essential co-factor components
